# Enterococcus sp. DIV0212c

Carbohydrate-active enzymes of this genome, by CAZy family (locus or protein name [GenBank protein]).
Taxonomy ID: 2230867
Lineage: cellular organisms; Bacteria; Bacillati; Bacillota; Bacilli; Lactobacillales; Enterococcaceae; Enterococcus; unclassified Enterococcus
Glycoside Hydrolases (GH) in 64 proteins; GlycosylTransferases (GT) in 26 proteins; Carbohydrate Esterases (CE) in 3 proteins; Auxiliary Activitys (AA) in 4 proteins; Carbohydrate-Binding Modules (CBM) in 16 proteins

GH1
  DOK67_0001842 [WYJ97533.1]
  DOK67_0001108 [WYJ96805.1]
  DOK67_0001535 [WYJ97232.1]
  DOK67_0000506 [WYJ96242.1]
  DOK67_0002157 [WYJ97847.1]
  DOK67_0001442 [WYJ97139.1]
  DOK67_0001565 [WYJ97262.1]
  DOK67_0000549 [WYJ96285.1]
  DOK67_0001951 [WYJ97641.1]
  DOK67_0001416 [WYJ97113.1]
  DOK67_0002883 [WYJ98572.1]
  DOK67_0001445 [WYJ97142.1]
  DOK67_0000824 [WYJ96532.1]
  DOK67_0000226 [WYJ95963.1]
GH3
  DOK67_0002983 [WYJ98654.1]
  DOK67_0002330 [WYJ98019.1]
  DOK67_0002797 [WYJ98486.1]
GH4
  DOK67_0000310 [WYJ96046.1]
  DOK67_0002527 [WYJ98216.1]
GH13
  DOK67_0000765 [WYJ96473.1]
  DOK67_0002945 [WYJ98617.1]
  DOK67_0000764 (fragment) [WYJ96472.1]
  DOK67_0000114 [WYJ95853.1]
  DOK67_0003102 [WYJ98773.1]
GH18
  DOK67_0000720 [WYJ96428.1]
  DOK67_0001602 [WYJ97299.1]
GH18+CBM5
  DOK67_0001439 [WYJ97136.1]
GH20
  DOK67_0001340 [WYJ97037.1]
GH23
  DOK67_0002257 [WYJ97946.1]
  DOK67_0002601 [WYJ98290.1]
GH24
  DOK67_0000668 [WYJ96376.1]
GH25
  DOK67_0000191 [WYJ95929.1]
GH25+CBM12
  DOK67_0000945 [WYJ96642.1]
GH35
  DOK67_0001256 [WYJ96953.1]
GH38
  DOK67_0002348 [WYJ98037.1]
  DOK67_0001338 [WYJ97035.1]
GH39
  DOK67_0001110 [WYJ96807.1]
GH43
  DOK67_0003042 [WYJ98713.1]
  DOK67_0003050 [WYJ98721.1]
GH51
  DOK67_0003043 [WYJ98714.1]
  DOK67_0003055 [WYJ98726.1]
  DOK67_0003049 [WYJ98720.1]
GH65
  DOK67_0000752 [WYJ96460.1]
  DOK67_0001125 [WYJ96822.1]
GH73
  DOK67_0000094 [WYJ95833.1]
  DOK67_0002105 [WYJ97795.1]
  DOK67_0002411 [WYJ98100.1]
GH73+CBM50
  DOK67_0002668 [WYJ98357.1]
GH73+CBM50+CBM50
  DOK67_0001422 [WYJ97119.1]
GH73+CBM50+CBM50+CBM50+CBM50+CBM50
  DOK67_0000517 [WYJ96253.1]
GH85+CBM32
  DOK67_0001341 [WYJ97038.1]
GH92
  DOK67_0001335 [WYJ97032.1]
GH94
  DOK67_0002796 [WYJ98485.1]
GH101
  DOK67_0001263 [WYJ96960.1]
GH125
  DOK67_0002351 [WYJ98040.1]
  DOK67_0001337 [WYJ97034.1]
GH170
  DOK67_0002719 [WYJ98408.1]
  DOK67_0003254 [WYJ98923.1]
  DOK67_0000472 [WYJ96208.1]
  DOK67_0002461 [WYJ98150.1]
GHnc
  DOK67_0001516 [WYJ97213.1]
  DOK67_0000098 [WYJ95837.1]
GT2
  DOK67_0001647 [WYJ97344.1]
  DOK67_0001659 [WYJ97356.1]
  DOK67_0000196 [WYJ95934.1]
  DOK67_0000210 [WYJ95948.1]
  DOK67_0000193 [WYJ95931.1]
  DOK67_0001661 [WYJ97358.1]
  DOK67_0002363 [WYJ98052.1]
  DOK67_0000208 [WYJ95946.1]
GT2+GT4
  DOK67_0000200 [WYJ95938.1]
GT4
  DOK67_0001696 [WYJ97387.1]
  DOK67_0000198 [WYJ95936.1]
  DOK67_0001695 [WYJ97386.1]
GT5
  DOK67_0003103 [WYJ98774.1]
GT28
  DOK67_0000267 [WYJ96004.1]
GT51
  DOK67_0003186 [WYJ98857.1]
  DOK67_0002825 [WYJ98514.1]
  DOK67_0000719 [WYJ96427.1]
GT111
  DOK67_0001658 [WYJ97355.1]
GT119
  DOK67_0002985 [WYJ98656.1]
  DOK67_0002441 [WYJ98130.1]
  DOK67_0002212 [WYJ97901.1]
  DOK67_0002986 [WYJ98657.1]
GT125
  DOK67_0001660 (fragment) [WYJ97357.1]
GTnc
  DOK67_0000209 [WYJ95947.1]
  DOK67_0000197 [WYJ95935.1]
CE4
  DOK67_0000913 [WYJ96610.1]
CE9
  DOK67_0002941 [WYJ98613.1]
  DOK67_0001118 [WYJ96815.1]
AA10
  DOK67_0000749 [WYJ96457.1]
  DOK67_0001603 [WYJ97300.1]
AA10+CBM5
  DOK67_0001050 [WYJ96747.1]
AA10+CBM5+CBM5
  DOK67_0000769 [WYJ96477.1]
CBM5
  DOK67_0003257 [WYJ98926.1]
CBM5+CBM5
  DOK67_0000637 [WYJ96345.1]
  DOK67_0003178 [WYJ98849.1]
CBM34+GH13
  DOK67_0000763 [WYJ96471.1]
CBM48+GH13
  DOK67_0003106 [WYJ98777.1]
CBM50
  DOK67_0001495 [WYJ97192.1]
  DOK67_0002706 [WYJ98395.1]
  DOK67_0001424 [WYJ97121.1]